Organism: Vaccinium macrocarpon
Source: MapMan bin assignment (PLAZA 5.0)

Component NdhH (2):
vmacro22393, vmacro22419

Component NdhL (1):
vmacro10662

Component NdhM (3):
vmacro17338, vmacro17312, vmacro17341

Component NdhN (1):
vmacro14656

Component NdhO (1):
vmacro12802

MapMan bin: Photosynthesis > photophosphorylation > chlororespiration > NADH dehydrogenase-like (NDH) complex > subcomplex A
Identifier: 1.1.8.1.2
Parent bin: Photosynthesis > photophosphorylation > chlororespiration > NADH dehydrogenase-like (NDH) complex
Child terms with annotated genes: Photosynthesis > photophosphorylation > chlororespiration > NADH dehydrogenase-like (NDH) complex > subcomplex A > component NdhH (2); Photosynthesis > photophosphorylation > chlororespiration > NADH dehydrogenase-like (NDH) complex > subcomplex A > component NdhL (1); Photosynthesis > photophosphorylation > chlororespiration > NADH dehydrogenase-like (NDH) complex > subcomplex A > component NdhM (3); Photosynthesis > photophosphorylation > chlororespiration > NADH dehydrogenase-like (NDH) complex > subcomplex A > component NdhN (1); Photosynthesis > photophosphorylation > chlororespiration > NADH dehydrogenase-like (NDH) complex > subcomplex A > component NdhO (1)
